# Protein translocation > chloroplast > outer envelope TOC translocation system > receptor GTPase (Toc33/Toc34)

Organism: Manihot esculenta
Source: MapMan bin assignment (MapMan store resource 540)

Genes assigned to this bin (2):
- LOC110615032 (translocase of chloroplast 33, chloroplastic)
- LOC110613902 (translocase of chloroplast 33, chloroplastic)

Identifier: 23.1.2.3
Parent bin: Protein translocation > chloroplast > outer envelope TOC translocation system
